Target: Ptgfrn
Organism: Rattus norvegicus (translated from human by orthology)
Evidence: text mining, prediction, high-throughput screens or automatic expansion of pathway diagrams; not curated as such by hand
Identifier: F1M790

Text-mined or predicted regulation:
- Tp53 (Cellular tumor antigen p53) regulates transcription of Ptgfrn [PAZAR, DoRothEA confidence D; PMID 21394211]
- Transcription factors without a cited paper, each regulates transcription of Ptgfrn: A0A8I5ZMQ8, A6IHU9, Egr1, Esr1, Ets1, Fos, Foxa1, Gata2, Gata3, Hnf4a, Mitf, Tal1, Tfap2c, Zfp263 [PAZAR, DoRothEA confidence D]